FAD biosynthesis in Eubacterium maltosivorans

Class: Cofactor biosynthesis. Proteins placed by automatic annotation (unreviewed entries).

Sub-pathway: FAD from FMN
Step 1 of 1: FAD synthase (EC 2.7.7.2); riboflavin kinase (EC 2.7.1.26). Genes: CPZ25_004725 (A0A2A5TG85)
  FMN + ATP + H(+) = FAD + diphosphate [RHEA:17237]
  riboflavin + ATP = FMN + ADP + H(+) [RHEA:14357]
